UDP-alpha-D-xylose biosynthesis in Aeromicrobium choanae

Class: Nucleotide-sugar biosynthesis. Proteins placed by automatic annotation (unreviewed entries).

Other members. Genes: SAMN06295964_0136 (A0A1T4YMM1)
